L-arginine biosynthesis in Mycoplana azooxidifex

Class: Amino-acid biosynthesis. Proteins placed by automatic annotation (unreviewed entries).

Sub-pathway: N(2)-acetyl-L-ornithine from L-glutamate
Step 1 of 4: amino-acid N-acetyltransferase (EC 2.3.1.1); glutamate N-acetyltransferase (EC 2.3.1.35). Genes: argJ (GGQ64_001913, A0A7W6GJ27)
  L-glutamate + acetyl-CoA = N-acetyl-L-glutamate + CoA + H(+) [RHEA:24292]
  N(2)-acetyl-L-ornithine + L-glutamate = N-acetyl-L-glutamate + L-ornithine [RHEA:15349]
Step 2 of 4: acetylglutamate kinase (EC 2.7.2.8). Genes: argB (GGQ64_001597, A0A7W6DAX8)
  N-acetyl-L-glutamate + ATP = N-acetyl-L-glutamyl 5-phosphate + ADP [RHEA:14629]
Step 3 of 4: N-acetyl-gamma-glutamyl-phosphate reductase (EC 1.2.1.38). Genes: argC (GGQ64_003365, A0A7W6GJL5)
  N-acetyl-L-glutamate 5-semialdehyde + phosphate + NADP(+) = N-acetyl-L-glutamyl 5-phosphate + NADPH + H(+) [RHEA:21588]
Step 4 of 4: acetylornithine transaminase (EC 2.6.1.11). Genes: argD (GGQ64_001433, A0A7W6DC58)
  N(2)-acetyl-L-ornithine + 2-oxoglutarate = N-acetyl-L-glutamate 5-semialdehyde + L-glutamate [RHEA:18049]

Sub-pathway: carbamoyl phosphate from bicarbonate
Step 1 of 1: carbamoyl-phosphate synthase (glutamine-hydrolyzing) (EC 6.3.5.5). Genes: carA (GGQ64_004298, A0A7W6DE93)
  hydrogencarbonate + L-glutamine + 2 ATP + H2O = carbamoyl phosphate + L-glutamate + 2 ADP + phosphate + 2 H(+) [RHEA:18633]
  L-glutamine + H2O = L-glutamate + NH4(+) [RHEA:15889]
Step 1 of 1: carbamoyl-phosphate synthase (glutamine-hydrolyzing) (EC 6.3.5.5); carbamoyl-phosphate synthase (ammonia) (EC 6.3.4.16). Genes: carB (GGQ64_004287, A0A7W6GKE7)
  hydrogencarbonate + L-glutamine + 2 ATP + H2O = carbamoyl phosphate + L-glutamate + 2 ADP + phosphate + 2 H(+) [RHEA:18633]
  hydrogencarbonate + NH4(+) + 2 ATP = carbamoyl phosphate + 2 ADP + phosphate + 2 H(+) [RHEA:18029]

Sub-pathway: L-arginine from L-ornithine and carbamoyl phosphate
Step 2 of 3: argininosuccinate synthase (EC 6.3.4.5). Genes: argG (GGQ64_002109, A0A7W6GKH5)
  L-citrulline + L-aspartate + ATP = 2-(N(omega)-L-arginino)succinate + AMP + diphosphate + H(+) [RHEA:10932]
Step 3 of 3: argininosuccinate lyase (EC 4.3.2.1). Genes: argH (GGQ64_001951, A0A7W6D8U8)
  2-(N(omega)-L-arginino)succinate = fumarate + L-arginine [RHEA:24020]
